MapMan bin: Protein modification > phosphorylation > CMGC protein kinase superfamily > CK-II protein kinase heterodimer > regulatory subunit beta
Species: Solanum tuberosum
Database: MapMan bin assignment (PLAZA 5.0)
Identifier: 18.4.3.9.2
Parent bin: Protein modification > phosphorylation > CMGC protein kinase superfamily > CK-II protein kinase heterodimer

Genes assigned to this bin (3):
- LOC102591581 (putative casein kinase II subunit beta-4)
- LOC102597719 (putative casein kinase II subunit beta-4)
- LOC102600211 (casein kinase II subunit beta-3-like)
